Urate degradation in Comamonas suwonensis

Class: Purine metabolism. Proteins placed by automatic annotation (unreviewed entries).

Other members. Genes: uraD (HF327_017800, A0A843B9I0)
